Organism: Triticum aestivum
Source: MapMan bin assignment (PLAZA 5.0)

CCT chaperonin complex (38):
LOC123085050, LOC123086146, LOC123088235, LOC123091765, LOC123092146, LOC123093005, LOC123097309, LOC123098287, LOC123104680, LOC123112941, LOC123122454, LOC123128072, LOC123129049, LOC123131273, LOC123132344, LOC123133079, LOC123134567, LOC123136391, LOC123140666, LOC123143901, LOC123146221, LOC123147902, LOC123148006, LOC123148732, LOC123149003,
LOC123150290, LOC123156094, LOC123156241, LOC123156779, LOC123163199, LOC123164375, LOC123164486, LOC123164974, LOC123165152, LOC123168676, LOC123169679, LOC123181635, TraesCS6B03G1107300

Prefoldin co-chaperone complex (17):
- LOC123060503 (prefoldin subunit 6)
- LOC123069055 (prefoldin subunit 6)
- LOC123181137 (probable prefoldin subunit 5)
- LOC123102552 (probable prefoldin subunit 3)
- LOC123077576 (prefoldin subunit 6)
- LOC123045039 (prefoldin subunit 1)
- TraesCS2D03G0574000
- LOC123119749 (probable prefoldin subunit 3)
- LOC123122091 (probable prefoldin subunit 5)
- LOC123046712 (probable prefoldin subunit 5)
- LOC123188700 (prefoldin subunit 1)
- LOC123122755 (probable prefoldin subunit 4)
- LOC123054561 (probable prefoldin subunit 2)
- LOC123164188 (probable prefoldin subunit 2)
- LOC123190419 (probable prefoldin subunit 2)
- LOC123110743 (probable prefoldin subunit 3)
- LOC123046713 (probable prefoldin subunit 2)

Post-CCT pathway (21):
- LOC123047615 (tubulin-folding cofactor B)
- LOC123048753 (tubulin-folding cofactor D)
- LOC123055424 (tubulin-folding cofactor B)
- LOC123093516 (tubulin-folding cofactor C)
- LOC123098792 (tubulin-folding cofactor C)
- LOC123102009 (ADP-ribosylation factor-like protein 2)
- LOC123102100 (tubulin-folding cofactor A)
- LOC123103320 (tubulin-folding cofactor E)
- LOC123110122 (ADP-ribosylation factor-like protein 2)
- LOC123110230 (tubulin-folding cofactor A)
- LOC123119131 (ADP-ribosylation factor-like protein 2)
- LOC123119284 (tubulin-folding cofactor A)
- LOC123124592 (tubulin-folding cofactor D)
- LOC123131339 (tubulin-folding cofactor A-like)
- LOC123177846 (ADP-ribosylation factor-like protein 2)
- LOC123179831 (tubulin-folding cofactor E)
- LOC123181313 (tubulin-folding cofactor D)
- LOC123182520 (ADP-ribosylation factor-like protein 2)
- LOC123185326 (tubulin-folding cofactor E)
- LOC123191248 (tubulin-folding cofactor B)
- TraesCS4A03G1021700

MapMan bin: Cytoskeleton organisation > actin and tubulin folding
Identifier: 20.3
Parent bin: Cytoskeleton organisation
Child terms with annotated genes: Cytoskeleton organisation > actin and tubulin folding > CCT chaperonin folding complex (38); Cytoskeleton organisation > actin and tubulin folding > Prefoldin co-chaperone complex (17); Cytoskeleton organisation > actin and tubulin folding > post-CCT Tubulin folding pathway (21)
